Folate Metabolism in Nitratiruptor tergarcus DSM 16512
Subsystem of EMBL GEMs Nitratiruptor tergarcus DSM 16512, a genome-scale metabolic model of Nitratiruptor tergarcus DSM 16512. It holds 9 reactions and 6 genes.
The model file names no subsystems; reactions are grouped by the subsystem or pathway that their identifiers have in BiGG, VMH, KEGG or MetaCyc, so a group may be only a fragment of its pathway.

1. Glycolaldehyde dehydrogenase (GCALDD), EC 1.2.1.21
   Glycolaldehyde + H2O + NAD+ -> Glycolate + 2 H+ + NADH  (cytosol)
   Genes: WP_084274636.1

2. 2-amino-4-hydroxy-6-hydroxymethyldihydropteridine diphosphokinase (HPPK)
   ATP + 2 Amino 4 hydroxy 6 hydroxymethyl 7 8 dihydropteridine -> AMP + H+ + 2 Amino 4 hydroxy 6 hydroxymethyl 7 8 dihydropteridine diphosphate  (cytosol)
   Genes: WP_084275359.1

3. Dihydropteroate synthase (FOLD3), EC 2.5.1.15
   4-Aminobenzoate + 2 Amino 4 hydroxy 6 hydroxymethyl 7 8 dihydropteridine diphosphate -> Dihydropteroate + Diphosphate  (cytosol)
   Genes: WP_084275635.1

4. Methylenetetrahydrofolate dehydrogenase (NADP) (MTHFD), EC 1.5.1.5
   5,10-Methylenetetrahydrofolate + NADP+ <-> 5,10-Methenyltetrahydrofolate + NADPH  (cytosol)
   Genes: WP_084275679.1

5. Methenyltetrahydrofolate cyclohydrolase (MTHFC), EC 3.5.4.9
   H2O + 5,10-Methenyltetrahydrofolate <-> 10-Formyltetrahydrofolate + H+  (cytosol)
   Genes: WP_084275679.1

6. Formyltetrahydrofolate deformylase (FTHFD), EC 3.5.1.10
   10-Formyltetrahydrofolate + H2O -> Formate + H+ + 5,6,7,8-Tetrahydrofolate  (cytosol)
   Genes: WP_084275694.1

7. Formate-tetrahydrofolate ligase (FTHFLi), EC 6.3.4.3
   ATP + Formate + 5,6,7,8-Tetrahydrofolate -> 10-Formyltetrahydrofolate + ADP + Phosphate  (cytosol)
   Genes: WP_084275679.1

8. Methylenetetrahydrofolate dehydrogenase  NAD (MTHFD2i), EC 1.5.1.15
   5,10-Methylenetetrahydrofolate + NAD+ -> 5,10-Methenyltetrahydrofolate + NADH  (cytosol)
   Genes: WP_084275679.1

9. 5 10 methylenetetrahydrofolatereductase  NADPH (MTHFR3), EC 1.5.1.20
   2 H+ + 5,10-Methylenetetrahydrofolate + NADPH -> 5-Methyltetrahydrofolate + NADP+  (cytosol)
   Genes: WP_084276396.1